Pathway: Glycosaminoglycan degradation - Anopheles darlingi (American malaria mosquito)
KEGG pathway adar00531
Organism: Anopheles darlingi (American malaria mosquito) (Eukaryotes > Animals > Insects > Diptera)
Genes are placed on KEGG's reference pathway by orthology. The organism may not use every step.
Only part of this genome's gene assignments is listed here.
Class: Metabolism > Glycan biosynthesis and metabolism

[Heparan sulfate degradation (module M00078, partly present)]
(1) Heparan sulfate <=> (GlcA)2 (GlcN)1 (GlcNAc)1 (LIdoA)1 (S)4. Reaction R07811.
(2) (GlcA)2 (GlcN)1 (GlcNAc)1 (LIdoA)1 (S)4 => (GlcA)2 (GlcN)1 (GlcNAc)1 (LIdoA)1 (S)3. G13034 + H2O <=> G13035 + Sulfate (R07812, EC 3.1.6.13). Catalysed by iduronate 2-sulfatase: Ids (125955225).
(3) (GlcA)2 (GlcN)1 (GlcNAc)1 (LIdoA)1 (S)3 => (GlcA)2 (GlcN)1 (GlcNAc)1 (S)3. G13035 + H2O <=> G13036 + L-Iduronic acid (R07813, EC 3.2.1.76). Catalysed by L-iduronidase: 125953886.
(4) (GlcA)2 (GlcN)1 (GlcNAc)1 (S)3 => (GlcA)2 (GlcN)1 (GlcNAc)1 (S)2. Reaction R07814.
(5) (GlcA)2 (GlcN)1 (GlcNAc)1 (S)2 => (GlcA)2 (GlcNAc)2 (S)2. Acetyl-CoA + G13037 <=> CoA + G13038 (R07815, EC 2.3.1.78). Catalysed by heparan-alpha-glucosaminide N-acetyltransferase: Hgsnat (125958152).
(6) (GlcA)2 (GlcNAc)2 (S)2 => (GlcA)2 (GlcNAc)1 (S)2. G13038 + H2O <=> G13039 + N-Acetyl-D-glucosamine (R07816, EC 3.2.1.50). Catalysed by alpha-N-acetylglucosaminidase: Naglu (125956071).
(7) (GlcA)2 (GlcNAc)1 (S)2 => (GlcA)2 (GlcNAc)1 (S)1. Reaction R07817.
(8) (GlcA)2 (GlcNAc)1 (S)1 => (GlcA)1 (GlcNAc)1 (S)1. G13040 + H2O <=> G09660 + D-Glucuronate (R07818, EC 3.2.1.31). Catalysed by beta-glucuronidase: 125953746.
(9) (GlcA)1 (GlcNAc)1 (S)1 => (GlcA)1 (GlcNAc)1. G09660 + H2O <=> G02632 + Sulfate (R07819, EC 3.1.6.14). Catalysed by N-acetylglucosamine-6-sulfatase: 125956349.

[Keratan sulfate degradation (module M00079, partly present)]
(1) Keratan sulfate => (Gal)2 (GlcNAc)2 (S)3. Reaction R07805.
(2) (Gal)2 (GlcNAc)2 (S)3 => (Gal)2 (GlcNAc)2 (S)2. Reaction R07806.
(3) (Gal)2 (GlcNAc)2 (S)2 => (Gal)1 (GlcNAc)2 (S)2. G01977 + H2O <=> G13073 + D-Galactose (R07807, EC 3.2.1.23). Catalysed by beta-galactosidase: 125949515.
(4) (Gal)1 (GlcNAc)2 (S)2 => (Gal)1 (GlcNAc)2 (S)1. G13073 + H2O <=> G13074 + Sulfate (R07808, EC 3.1.6.14). Catalysed by N-acetylglucosamine-6-sulfatase: 125956349.
(5) (Gal)1 (GlcNAc)2 (S)1 => (Gal)1 (GlcNAc)1 (S)1. G13074 + H2O <=> G01391 + N-Acetyl-D-glucosamine (R07809, EC 3.2.1.52). Catalysed by hexosaminidase: 125948697.
* Alternative to steps 4-5: (Gal)1 (GlcNAc)2 (S)2 => (Gal)1 (GlcNAc)1 (S)1. G13073 + H2O <=> G01391 + N-Acetyl-D-glucosamine 6-sulfate (R07810, EC 3.2.1.52). Catalysed by hexosaminidase: 125948697.

[Dermatan sulfate degradation (module M00076, partly present)]
(1) Dermatan sulfate => (GalNAc)2 (GlcA)1 (LIdoA)1 (S)3. Reaction R07820.
(2) (GalNAc)2 (GlcA)1 (LIdoA)1 (S)3 => (GalNAc)2 (GlcA)1 (LIdoA)1 (S)2. G13041 + H2O <=> G13042 + Sulfate (R07821, EC 3.1.6.13). Catalysed by iduronate 2-sulfatase: Ids.
(3) (GalNAc)2 (GlcA)1 (LIdoA)1 (S)2 => (GalNAc)2 (GlcA)1 (S)2. G13042 + H2O <=> G12336 + L-Iduronic acid (R07822, EC 3.2.1.76). Catalysed by L-iduronidase: 125953886.
(4) (GalNAc)2 (GlcA)1 (S)2 => (GalNAc)2 (GlcA)1 (S)1. Reaction R07823.
(5) (GalNAc)2 (GlcA)1 (S)1 => DWA-2. G13043 + H2O <=> DWA-2 + N-Acetylgalactosamine (R07824, EC 3.2.1.35). Catalysed by hyaluronoglucosaminidase: 125954298.

[Further reactions]
* (GalNAc)2 (GlcA)1 (S)2 => DWA-2. G12336 + H2O <=> DWA-2 + N-Acetylgalactosamine 4-sulfate (R07825, EC 3.2.1.35). Catalysed by hyaluronoglucosaminidase: 125954298.
* Hyaluronic acid => (GlcA)2 (GlcNAc)2. Hyaluronic acid + H2O <=> Hyaluronic acid + G00526 (R10905, EC 3.2.1.35). Catalysed by hyaluronoglucosaminidase: 125954298.
* (GlcA)2 (GlcNAc)2 => (GlcA)1 (GlcNAc)2. G00526 + H2O <=> G00711 + D-Glucuronate (R10830, EC 3.2.1.31). Catalysed by beta-glucuronidase: 125953746.
